Organism: Cenchrus purpureus
Source: MapMan bin assignment (PLAZA 5.0)

Genes assigned to this bin (1):
- GWHGAORA007535

MapMan bin: Cell wall organisation > cellulose > cellulose synthase complex (CSC) > CSC trafficking > regulatory protein (PATROL1)
Identifier: 21.1.1.3.2
Parent bin: Cell wall organisation > cellulose > cellulose synthase complex (CSC) > CSC trafficking
